# PMM2
Organism: Homo sapiens
Evidence: text mining, prediction, high-throughput screens or automatic expansion of pathway diagrams; not curated as such by hand
Identifier: O15305
Protein name: Phosphomannomutase 2

Text-mined or predicted regulation:
Transcription factors without a cited paper, each regulates transcription of PMM2: BMAL1, GLYR1 [ReMap, DoRothEA confidence D]; CEBPA, EGR1, ESR1, ETS1, HNF4A [PAZAR, DoRothEA confidence D]; EHF [HOCOMOCO, JASPAR, ReMap, DoRothEA confidence C]; ELF1, SIN3A [ENCODE-proximal]; MYC [ARACNe-GTEx, ENCODE-proximal, RegNetwork, TRED, DoRothEA confidence D]